A KEGG organism pathway
Organism: Metabacillus sp. B2-18 (Prokaryotes > Bacteria > Bacilli > Metabacillus)
The steps and any description are KEGG's general ones. This genome's genes are matched to them by orthology.

Reactions
  D-Glucose 1-phosphate => dTDP-glucose. dTTP + D-Glucose 1-phosphate <=> Diphosphate + dTDP-glucose (R02328, EC 2.7.7.24). Catalysed by glucose-1-phosphate thymidylyltransferase: rfbA (LPC09_17295).
  dTDP-glucose => dTDP-4-oxo-6-deoxy-D-glucose. dTDP-glucose <=> dTDP-4-oxo-6-deoxy-D-glucose + H2O (R06513, EC 4.2.1.46). Catalysed by dTDP-glucose 4,6-dehydratase: rfbB (LPC09_17290).

The pathway described above: Acarbose and validamycin biosynthesis - Metabacillus sp. B2-18
KEGG pathway mebz00525
Class: Metabolism > Biosynthesis of other secondary metabolites
